Pathway: Nucleotide excision repair - Fidelibacter multiformis
KEGG pathway fml03420
Organism: Fidelibacter multiformis (Prokaryotes > Bacteria > Fidelibacterota > Fidelibacter)
Derived from the reference map by orthology, which does not show that the pathway is active here.
Only part of this genome's gene assignments is listed here.
Class: Genetic Information Processing > Replication and repair

## Genes
ligA (FMIA91_16350): DNA ligase (NAD+) [K01972; EC 6.5.1.2]
polA (FMIA91_12950): DNA polymerase I [K02335; EC 2.7.7.7]
uvrA (FMIA91_14750): excinuclease ABC subunit A [K03701]
uvrB (FMIA91_10550): excinuclease ABC subunit B [K03702]
uvrC (FMIA91_19610): excinuclease ABC subunit C [K03703]
